Base excision repair - Thiomicrolovo immobilis
KEGG pathway timm03410
Organism: Thiomicrolovo immobilis (Prokaryotes > Bacteria > Campylobacterota > Thiomicrolovo)
Genes are placed on KEGG's reference pathway by orthology. The organism may not use every step.
Only part of this genome's gene assignments is listed here.
Class: Genetic Information Processing > Replication and repair

Genes:
* nfo (WCX72_11485): deoxyribonuclease IV [K01151; EC 3.1.21.2]
* ligA (WCX72_04300): DNA ligase (NAD+) [K01972; EC 6.5.1.2]
* ung (WCX72_09440): uracil-DNA glycosylase [K03648; EC 3.2.2.27]
* recJ (WCX72_12545): single-stranded-DNA-specific exonuclease [K07462; EC 3.1.-.-]
* nth (WCX72_07195): endonuclease III [K10773; EC 3.2.2.-, 4.2.99.18]
